Acetyl-CoA biosynthesis in Hydrogenophaga intermedia

Class: Metabolic intermediate biosynthesis. Proteins placed by automatic annotation (unreviewed entries).

Sub-pathway: acetyl-CoA from acetate
Step 1 of 2: acetate kinase (EC 2.7.2.1). Genes: ackA (BN948_04241, A0A1L1PYW7)
  acetate + ATP = acetyl phosphate + ADP [RHEA:11352]
